Threonine degradation

Organism: Eragrostis tef
Source: Plant Reactome R-ETE-1119271; GO: L-threonine catabolic process (GO:0006567)

Inferred computationally, by protein orthology, from the curated rice pathway; names of forms and residue numbers follow that pathway's proteins.

Parent pathway: Amino acid catabolism

Steps (the source gives no order):

1. Methylglyoxal formation from amino acetone
Inputs: aminoacetone [cytosol] + H2O + O2 [cytosol]
Outputs: NH3 [cytosol] + H2O2 [cytosol] + MGXL [cytosol]
Catalyst: Homologues of Amine oxidase [cytosol], primary methylamine oxidase activity (EC 1.4.3.21)
Where:
  MGXL = methylglyoxal
  Homologues of Amine oxidase = any of Et_5B_043768, Et_5A_041071, Et_5A_041074, Et_5B_043775, Et_5A_042512, Et_5B_043774

2. Threonine to glycine formation
Inputs: L-Thr
Outputs: Gly + CH3CHO
Compartment: cytosol
Catalyst: Homologues of Threonine aldolase, L-allo-threonine aldolase activity (EC 4.1.2.49)
Where:
  L-Thr = L-threonine zwitterion
  Gly = glycine zwitterion
  CH3CHO = acetaldehyde
  Homologues of Threonine aldolase = any of Et_7B_055179, Et_7A_052558

Members (8): Et_5A_041071, Et_5A_041074, Et_5A_042512, Et_5B_043768, Et_5B_043774, Et_5B_043775, Et_7A_052558, Et_7B_055179